MapMan bin: Protein biosynthesis > organelle machinery > plastidial ribosome > plastidial ribosome-associated proteins > ribosome biogenesis factor (CGL20)
Species: Lolium perenne
Database: MapMan bin assignment (PLAZA 5.0)
Identifier: 17.7.2.3.5
Parent bin: Protein biosynthesis > organelle machinery > plastidial ribosome > plastidial ribosome-associated proteins

Genes assigned to this bin (1):
- V3.Lp_chr6_0G11848
